Phospholipid metabolism in Halopseudomonas phragmitis

Class: Lipid metabolism. Proteins placed by automatic annotation (unreviewed entries).

Member: acyl phosphate:glycerol-3-phosphate acyltransferase (EC 2.3.1.275). Genes: plsY (BVH74_06860, A0A1V0BA30)
  an acyl phosphate + sn-glycerol 3-phosphate = a 1-acyl-sn-glycero-3-phosphate + phosphate [RHEA:34075]
Member: phosphate acyltransferase (EC 2.3.1.274). Genes: plsX (BVH74_13120, A0A1V0B6W9)
  a fatty acyl-[ACP] + phosphate = an acyl phosphate + holo-[ACP] [RHEA:42292]
